IGF1R signaling cascade

Organism: Rattus norvegicus
Source: Reactome R-RNO-2428924; GO: insulin-like growth factor receptor signaling pathway (GO:0048009)

Inferred computationally, by protein orthology, from the curated human pathway; names of forms and residue numbers follow that pathway's proteins.

PMID: 18927274, 22649417, 20098959, 17598937, 21042815, 20975071

Part of: Signaling by Type 1 Insulin-like Growth Factor 1 Receptor (IGF1R)
Contains the pathways:
- SHC-related events triggered by IGF1R
- IRS-related events triggered by IGF1R

Participating genes (sub-pathways included) (48): Akt2, Fgf1, Fgf10, Fgf16, Fgf17, Fgf18, Fgf19, Fgf2, Fgf20, Fgf22, Fgf23, Fgf3, Fgf4, Fgf5, Fgf6, Fgf7, Fgf8, Fgf9, Fgfr1, Fgfr2, Fgfr3, Fgfr4, Flt3, Frs2, Gab1, Gab2, Grb2, Igf1, Igf1r, Igf2, Irs1, Irs2, Kl, Klb, Pde3b, Pdpk1, Pik3c3, Pik3ca, Pik3cb, Pik3r1, Pik3r2, Pik3r4, Ptpn11, Shc1, Sos1, Them4, Tlr9, Trib3